Cofactor and Prosthetic Group Biosynthesis in Dubosiella newyorkensis NYU BL A4
Subsystem of EMBL GEMs Dubosiella newyorkensis NYU BL A4, a genome-scale metabolic model of Dubosiella newyorkensis NYU BL A4. It holds 79 reactions and 53 genes.
The model file names no subsystems; reactions are grouped by the subsystem or pathway that their identifiers have in BiGG, VMH, KEGG or MetaCyc, so a group may be only a fragment of its pathway.

1. 4-aminobenzoate synthase (ADCL), EC 4.1.3.38
   4-amino-4-deoxychorismate -> 4-Aminobenzoate + H+ + Pyruvate  (cytosol)
   Genes: WP_076341813.1

2. 1-deoxy-D-xylulose 5-phosphate synthase (DXPS), EC 2.2.1.7
   Glyceraldehyde 3-phosphate + H+ + Pyruvate -> CO2 + 1-deoxy-D-xylulose 5-phosphate  (cytosol)
   Genes: dxs [WP_076341132_1]

3. 1-deoxy-D-xylulose reductoisomerase (DXPRIi), EC 1.1.1.267
   1-deoxy-D-xylulose 5-phosphate + H+ + NADPH -> 2-C-methyl-D-erythritol 4-phosphate + NADP+  (cytosol)
   Genes: dxr [WP_076342344_1]

4. 2-C-methyl-D-erythritol 4-phosphate cytidylyltransferase (MEPCT), EC 2.7.7.60
   2-C-methyl-D-erythritol 4-phosphate + CTP + H+ -> 4-(cytidine 5'-diphospho)-2-C-methyl-D-erythritol + Diphosphate  (cytosol)
   Genes: ispD [WP_076342119_1]

5. 4-(cytidine 5'-diphospho)-2-C-methyl-D-erythritol kinase (CDPMEK), EC 2.7.1.148
   4-(cytidine 5'-diphospho)-2-C-methyl-D-erythritol + ATP -> 2-phospho-4-(cytidine 5'-diphospho)-2-C-methyl-D-erythritol + ADP + H+  (cytosol)
   Genes: ispE [WP_076340633_1]

6. 2-C-methyl-D-erythritol 2,4-cyclodiphosphate synthase (MECDPS), EC 4.6.1.12
   2-phospho-4-(cytidine 5'-diphospho)-2-C-methyl-D-erythritol -> 2-C-methyl-D-erythritol 2,4-cyclodiphosphate + CMP  (cytosol)
   Genes: ispF [WP_076342109_1]

7. 2C-methyl-D-erythritol 2,4 cyclodiphosphate dehydratase (MECDPDH2)
   2-C-methyl-D-erythritol 2,4-cyclodiphosphate + NADH -> 1-hydroxy-2-methyl-2-(E)-butenyl 4-diphosphate + H2O + NAD+  (cytosol)
   Genes: ispG [WP_076341447_1]

8. 1-hydroxy-2-methyl-2-(E)-butenyl 4-diphosphate reductase (dmpp) (DMPPS), EC 1.17.1.2
   H+ + 1-hydroxy-2-methyl-2-(E)-butenyl 4-diphosphate + NADH -> Dimethylallyl diphosphate + H2O + NAD+  (cytosol)
   Genes: ispH [WP_076341457_1] or pnp [WP_076341822_1]

9. Dimethylallyltranstransferase (DMATT), EC 2.5.1.1
   Dimethylallyl diphosphate + Isopentenyl diphosphate -> Geranyl diphosphate + Diphosphate  (cytosol)
   Genes: BO225_RS04795 [WP_076341133_1]

10. Geranyltranstransferase (GRTT), EC 2.5.1.10
   Geranyl diphosphate + Isopentenyl diphosphate -> Farnesyl diphosphate + Diphosphate  (cytosol)
   Genes: BO225_RS04795 [WP_076341133_1]

11. Octaprenyl pyrophosphate synthase (OCTDPS), EC 2.5.1.90
   Farnesyl diphosphate + 5 Isopentenyl diphosphate -> All-trans-Octaprenyl diphosphate + 5 Diphosphate  (cytosol)

12. 1,4-dihydroxy-2-naphthoate octaprenyltransferase (DHNAOT4), EC 2.5.1.74
   1,4-Dihydroxy-2-naphthoate + H+ + All-trans-Octaprenyl diphosphate -> 2-Demethylmenaquinol 8 + CO2 + Diphosphate  (cytosol)

13. S-adenosylmethione:2-demthylmenaquinole methyltransferase (menaquinone 8) (AMMQLT8), EC 2.1.1.163
   2-Demethylmenaquinol 8 + S-Adenosyl-L-methionine -> S-Adenosyl-L-homocysteine + H+ + Menaquinol 8  (cytosol)
   Genes: BO225_RS05015 [WP_076341176_1]

14. Hydroxybenzoate octaprenyltransferase (HBZOPT), EC 2.5.1.39
   4-Hydroxybenzoate + All-trans-Octaprenyl diphosphate -> 3-Octaprenyl-4-hydroxybenzoate + Diphosphate  (cytosol)

15. Octaprenyl-hydroxybenzoate decarboxylase (OPHBDC), EC 4.1.1.98
   3-Octaprenyl-4-hydroxybenzoate + H+ -> 2-Octaprenylphenol + CO2  (cytosol)

16. 2-Octaprenylphenol hydroxylase (OPHHX)
   2-Octaprenylphenol + 0.5 O2 -> 2-Octaprenyl-6-hydroxyphenol  (cytosol)
   Genes: BO225_RS09560 [WP_076342011_1]

17. Undecaprenyl diphosphate synthase (UDCPDPS), EC 2.5.1, 2.5.1.31, 2.5.1.
   Farnesyl diphosphate + 8 Isopentenyl diphosphate -> 8 Diphosphate + Undecaprenyl diphosphate  (cytosol)
   Genes: BO225_RS04345 [WP_076341052_1]

18. Isopentenyl-diphosphate D-isomerase (IPDDI), EC 5.3.3.2
   Isopentenyl diphosphate <-> Dimethylallyl diphosphate  (cytosol)
   Genes: idi [WP_076341362_1]

19. 1-hydroxy-2-methyl-2-(E)-butenyl 4-diphosphate reductase (ipdp) (IPDPS), EC 1.17.1.2
   H+ + 1-hydroxy-2-methyl-2-(E)-butenyl 4-diphosphate + NADH -> H2O + Isopentenyl diphosphate + NAD+  (cytosol)
   Genes: ispH [WP_076341457_1] or pnp [WP_076341822_1]

20. Pyridoxine 5'-phosphate synthase (PDX5PS)
   1-deoxy-D-xylulose 5-phosphate + NAD+ + O-Phospho-4-hydroxy-L-threonine -> CO2 + H+ + 2 H2O + NADH + Pyridoxine 5'-phosphate + Phosphate  (cytosol)

21. Pyridoxine 5'-phosphate oxidase (PDX5POi), EC 1.4.3.5
   O2 + Pyridoxine 5'-phosphate -> Hydrogen peroxide + Pyridoxal 5'-phosphate  (cytosol)
   Genes: BO225_RS11480 [WP_083632205_1]

22. D-alanine transaminase (ALATA_D2)
   D-Alanine + Pyridoxal 5'-phosphate -> Pyridoxamine 5'-phosphate + Pyruvate  (cytosol)
   Genes: BO225_RS00935 [WP_076340420_1]

23. Hypothetical enyme (HYPOE), EC 3.1.3.74
   H2O + Pyridoxamine 5'-phosphate -> Phosphate + Pyridoxamine  (cytosol)
   Genes: BO225_RS05080 [WP_076341191_1]

24. Pyridoxamine kinase (PYDAMK), EC 2.7.1.35
   ATP + Pyridoxamine -> ADP + H+ + Pyridoxamine 5'-phosphate  (cytosol)

25. Pyridoxamine 5'-phosphate oxidase (PYAM5PO), EC 1.4.3.5
   H2O + O2 + Pyridoxamine 5'-phosphate -> Hydrogen peroxide + Ammonium + Pyridoxal 5'-phosphate  (cytosol)
   Genes: BO225_RS11480 [WP_083632205_1]

26. Alanine transaminase (ALATA_L2)
   L-Alanine + Pyridoxal 5'-phosphate -> Pyridoxamine 5'-phosphate + Pyruvate  (cytosol)
   Genes: BO225_RS00935 [WP_076340420_1]

27. Thiazole phosphate synthesis (THZPSN)
   ATP + L-Cysteine + 1-deoxy-D-xylulose 5-phosphate + L-Tyrosine -> 4-Methyl-5-(2-phosphoethyl)-thiazole + L-Alanine + AMP + CO2 + H+ + H2O + Diphosphate + 4-Hydroxy-benzyl alcohol  (cytosol)
   Genes: BO225_RS01705 [WP_076340554_1] and thiI [WP_076341960_1]

28. Thiamine-phosphate diphosphorylase (TMPPP), EC 2.5.1.3
   2-Methyl-4-amino-5-hydroxymethylpyrimidine diphosphate + 4-Methyl-5-(2-phosphoethyl)-thiazole + H+ -> Diphosphate + Thiamin monophosphate  (cytosol)

29. Thiamine-phosphate kinase (TMPK), EC 2.7.4.16
   ATP + Thiamin monophosphate -> ADP + Thiamine diphosphate  (cytosol)

30. L-aspartate oxidase (ASPO6), EC 1.4.3.16
   L-Aspartate + O2 -> H+ + Hydrogen peroxide + Iminoaspartate  (cytosol)

31. Quinolinate synthase (QULNS), EC 2.5.1.72
   Dihydroxyacetone phosphate + Iminoaspartate -> 2 H2O + Phosphate + Quinolinate  (cytosol)
   Genes: nadA [WP_076341148_1]

32. Nicotinate-nucleotide diphosphorylase (carboxylating) (NNDPR), EC 2.4.2.19
   2 H+ + 5-Phospho-alpha-D-ribose 1-diphosphate + Quinolinate -> CO2 + Nicotinate D-ribonucleotide + Diphosphate  (cytosol)
   Genes: nadC [WP_076341146_1]

33. Biotin synthase (BTS3r), EC 2.8.1.6
   Dethiobiotin + 2 Sulfur <-> Biotin + Hydrogen sulfide  (cytosol)

34. Chorismate pyruvate lyase (CHRPL), EC 4.1.3.40
   Chorismate -> 4-Hydroxybenzoate + Pyruvate  (cytosol)

35. Dihydrofolate synthase (DHFS), EC 6.3.2.17
   ATP + Dihydropteroate + L-Glutamate -> ADP + 7,8-Dihydrofolate + H+ + Phosphate  (cytosol)
   Genes: BO225_RS03610 [WP_076340912_1]

36. Dihydrofolate reductase (DHFR), EC 1.5.1.3
   7,8-Dihydrofolate + H+ + NADPH <-> NADP+ + 5,6,7,8-Tetrahydrofolate  (cytosol)
   Genes: BO225_RS04165 [WP_076341013_1]

37. Erythrose 4-phosphate dehydrogenase (E4PD), EC 1.2.1.72
   D-Erythrose 4-phosphate + H2O + NAD+ <-> 4-Phospho-D-erythronate + 2 H+ + NADH  (cytosol)

38. Erythronate 4-phosphate (4per) dehydrogenase (PERD), EC 1.1.1.290
   4-Phospho-D-erythronate + NAD+ <-> H+ + NADH + 2-Oxo-3-hydroxy-4-phosphobutanoate  (cytosol)

39. O-Phospho-4-hydroxy-L-threonine:2-oxoglutarate aminotransferase (OHPBAT), EC 2.6.1.52
   L-Glutamate + 2-Oxo-3-hydroxy-4-phosphobutanoate <-> 2-Oxoglutarate + O-Phospho-4-hydroxy-L-threonine  (cytosol)
   Genes: serC [WP_076342215_1]

40. 4-Hydroxy-L-threonine synthase (4HTHRS), EC 4.2.3.1
   H2O + O-Phospho-4-hydroxy-L-threonine -> 4-Hydroxy-L-threonine + Phosphate  (cytosol)
   Genes: thrC [WP_076341707_1]

41. 4-Hydroxy-L-threonine kinase (4HTHRK), EC 2.7.1
   4-Hydroxy-L-threonine + ATP -> ADP + H+ + O-Phospho-4-hydroxy-L-threonine  (cytosol)

42. GTP cyclohydrolase I (GTPCI), EC 3.5.4.16
   GTP + H2O -> 2-Amino-4-hydroxy-6-(erythro-1,2,3-trihydroxypropyl)dihydropteridine triphosphate + Formate + H+  (cytosol)

43. Dihydroneopterin triphosphate pyrophosphatase (DNTPPA), EC 3.6.1.67
   2-Amino-4-hydroxy-6-(erythro-1,2,3-trihydroxypropyl)dihydropteridine triphosphate + H2O -> Dihydroneopterin monophosphate + H+ + Diphosphate  (cytosol)
   Genes: BO225_RS03620 [WP_076340914_1] or WP_083632094.1

44. Dihydroneopterin monophosphate dephosphorylase (DNMPPA), EC 3.6.1.-
   Dihydroneopterin monophosphate + H2O -> Dihydroneopterin + Phosphate  (cytosol)
   Genes: WP_083632094.1

45. GTP diphosphokinase (GTPDPK), EC 2.7.6.5
   ATP + GTP -> AMP + Guanosine 3'-diphosphate 5'-triphosphate + H+  (cytosol)
   Genes: BO225_RS08040 [WP_076341729_1]

46. Guanosine 3'-diphosphate 5'-triphosphate 3'-diphosphatase (GDPTPDP), EC 3.1.7.2
   Guanosine 3'-diphosphate 5'-triphosphate + H2O -> GTP + Diphosphate  (cytosol)

47. Hydroxymethylpyrimidine kinase (ATP) (HMPK1), EC 2.7.1.49
   4-Amino-5-hydroxymethyl-2-methylpyrimidine + ATP -> 4-Amino-2-methyl-5-phosphomethylpyrimidine + ADP + H+  (cytosol)
   Genes: BO225_RS03415 [WP_076340878_1]

48. Phosphomethylpyrimidine kinase (PMPK), EC 2.7.4.7
   4-Amino-2-methyl-5-phosphomethylpyrimidine + ATP -> 2-Methyl-4-amino-5-hydroxymethylpyrimidine diphosphate + ADP  (cytosol)
   Genes: BO225_RS03415 [WP_076340878_1]

49. 2-Methyl-4-amino-5-hydroxymethylpyrimidine diphosphatase (2MAHMP)
   2-Methyl-4-amino-5-hydroxymethylpyrimidine diphosphate + H2O -> 4-Amino-2-methyl-5-phosphomethylpyrimidine + H+ + Phosphate  (cytosol)
   Genes: BO225_RS10860 [WP_076342238_1]

50. 3-methyl-2-oxobutanoate hydroxymethyltransferase (MOHMT), EC 2.1.2.11
   3-Methyl-2-oxobutanoate + H2O + 5,10-Methylenetetrahydrofolate -> 2-Dehydropantoate + 5,6,7,8-Tetrahydrofolate  (cytosol)

51. 2-dehydropantoate 2-reductase (DPR), EC 1.1.1.169
   2-Dehydropantoate + H+ + NADPH -> NADP+ + (R)-Pantoate  (cytosol)
   Genes: BO225_RS02935 [WP_076340786_1] or ilvC [WP_076341519_1]

52. Pantothenate synthase (PANTS), EC 6.3.2.1
   Beta-Alanine + ATP + (R)-Pantoate -> AMP + H+ + (R)-Pantothenate + Diphosphate  (cytosol)

53. Pantothenate kinase (PNTK), EC 2.7.1.33
   ATP + (R)-Pantothenate -> D-4'-Phosphopantothenate + ADP + H+  (cytosol)
   Genes: BO225_RS02930 [WP_076340785_1]

54. Phosphopantothenate-cysteine ligase (PPNCL2), EC 6.3.2.5
   D-4'-Phosphopantothenate + CTP + L-Cysteine -> N-((R)-4-Phosphopantothenoyl)-L-cysteine + CMP + H+ + Diphosphate  (cytosol)
   Genes: coaBC [WP_076340784_1]

55. Phosphopantothenoylcysteine decarboxylase (PPCDC), EC 4.1.1.36
   N-((R)-4-Phosphopantothenoyl)-L-cysteine + H+ -> CO2 + Pantetheine 4'-phosphate  (cytosol)
   Genes: coaBC [WP_076340784_1]

56. Pantetheine-phosphate adenylyltransferase (PTPATi), EC 2.7.7.3
   ATP + H+ + Pantetheine 4'-phosphate -> Dephospho-CoA + Diphosphate  (cytosol)
   Genes: WP_083632211.1

57. Dephospho-CoA kinase (DPCOAK), EC 2.7.1.24
   ATP + Dephospho-CoA -> ADP + CoA + H+  (cytosol)
   Genes: coaE [WP_076341912_1]

58. NAD diphosphatase (NADDP), EC 3.6.1.9
   H2O + NAD+ -> AMP + 2 H+ + NMN  (cytosol)
   Genes: ligA [WP_076342151_1]

59. Nicotinamide-nucleotide adenylyltransferase (NMNAT), EC 2.7.7.18
   ATP + H+ + NMN -> NAD+ + Diphosphate  (cytosol)
   Genes: WP_083632056.1

60. NAD kinase (NADK), EC 2.7.1.23
   ATP + NAD+ -> ADP + H+ + NADP+  (cytosol)
   Genes: WP_076340702.1

61. NADP phosphatase (NADPPPS), EC 3.1.3.-
   H2O + NADP+ -> NAD+ + Phosphate  (cytosol)

62. NAD synthase (nh3) (NADS1), EC 6.3.1.5
   ATP + Deamino-NAD+ + Ammonium -> AMP + H+ + NAD+ + Diphosphate  (cytosol)
   Genes: BO225_RS09655 [WP_076342027_1]

63. Naphthoate synthase (NPHS), EC 4.1.3.36
   O-Succinylbenzoyl-CoA -> CoA + 1,4-Dihydroxy-2-naphthoate  (cytosol)

64. Riboflavin kinase (RBFK), EC 2.7.1.26
   ATP + Riboflavin -> ADP + FMN + H+  (cytosol)
   Genes: BO225_RS09835 [WP_076342055_1] or WP_083632087.1

65. FMN adenylyltransferase (FMNAT), EC 2.7.7.2
   ATP + FMN + H+ -> FAD + Diphosphate  (cytosol)
   Genes: WP_083632087.1

66. 5'-deoxyadenosine nuclosidase (5DOAN)
   5'-Deoxyadenosine + H2O -> 5'-deoxyribose + Adenine  (cytosol)
   Genes: BO225_RS02960 [WP_076340791_1]

67. Biotin synthase (BTS5)
   [2Fe-2S] iron-sulfur cluster + S-Adenosyl-L-methionine + Dethiobiotin -> [2Fe-1S] desulfurated iron-sulfur cluster + Biotin + 5'-Deoxyadenosine + H+ + L-Methionine  (cytosol)

68. ISC [2Fe-2S] regeneration (I2FE2SR)
   [2Fe-1S] desulfurated iron-sulfur cluster + IscS with bound sulfur + IscU scaffold protein -> 4 H+ + IscS sulfur acceptor protein + IscU with bound [2Fe-2S] cluster  (cytosol)
   Genes: BO225_RS02545 [WP_076340715_1] and sufU [WP_076342004_1]

69. ISC Cysteine desulfuration (ICYSDS)
   L-Cysteine + IscS sulfur acceptor protein -> L-Alanine + IscS with bound sulfur  (cytosol)
   Genes: BO225_RS02545 [WP_076340715_1] or BO225_RS09310 [WP_076341959_1]

70. ISC [2Fe-2S] Transfer (I2FE2ST)
   4 H+ + IscU with bound [2Fe-2S] cluster -> [2Fe-2S] iron-sulfur cluster + IscU scaffold protein  (cytosol)

71. Glutamate-1-semialdehyde aminotransferase (G1SAT), EC 5.4.3.8
   L-Glutamate 1-semialdehyde <-> 5-Amino-4-oxopentanoate  (cytosol)
   Genes: hemL [WP_076340729_1]

72. Porphobilinogen synthase (PPBNGS), EC 4.2.1.24
   2 5-Amino-4-oxopentanoate -> H+ + 2 H2O + Porphobilinogen  (cytosol)
   Genes: hemB [WP_076340730_1]

73. Hydroxymethylbilane synthase (HMBS), EC 4.3.1.8
   H2O + 4 Porphobilinogen -> Hydroxymethylbilane + 4 Ammonium  (cytosol)
   Genes: hemC [WP_076340732_1]

74. Uroporphyrinogen-III synthase (UPP3S), EC 4.2.1.75
   Hydroxymethylbilane -> H2O + Uroporphyrinogen III  (cytosol)
   Genes: cobA [WP_076340731_1]

75. Uroporphyrinogen methyltransferase (UPP3MT), EC 2.1.1.107
   2 S-Adenosyl-L-methionine + Uroporphyrinogen III -> 2 S-Adenosyl-L-homocysteine + Dihydrosirohydrochlorin + H+  (cytosol)
   Genes: cobA [WP_076340731_1]

76. Sirohydrochlorin dehydrogenase (NAD) (SHCHD2), EC 1.3.1.76
   Dihydrosirohydrochlorin + NAD+ -> H+ + NADH + Sirohydrochlorin  (cytosol)
   Genes: BO225_RS02610 [WP_076340728_1]

77. Sirohydrochlorin ferrochelatase (SHCHF), EC 4.99.1.4
   Fe2+ + Sirohydrochlorin -> 3 H+ + Siroheme  (cytosol)
   Genes: BO225_RS02610 [WP_076340728_1]

78. Glutamyl-tRNA reductase (GLUTRR), EC 1.2.1.70
   L-Glutamyl-tRNA(Glu) + H+ + NADPH -> L-Glutamate 1-semialdehyde + NADP+ + TRNA (Glu)  (cytosol)
   Genes: BO225_RS02635 [WP_076340733_1]

79. Glutamyl-tRNA synthetase (GLUTRS), EC 6.1.1.24
   ATP + L-Glutamate + TRNA (Glu) -> AMP + L-Glutamyl-tRNA(Glu) + Diphosphate  (cytosol)
   Genes: gltX [WP_076340509_1]